Ubiquinone and other terpenoid-quinone biosynthesis - Staphylococcus carnosus subsp. carnosus
KEGG pathway sca00130
Organism: Staphylococcus carnosus subsp. carnosus (Prokaryotes > Bacteria > Bacilli > Staphylococcus)
Derived from the reference map by orthology, which does not show that the pathway is active here.
Class: Metabolism > Metabolism of cofactors and vitamins

Ubiquinone (UQ), also called coenzyme Q, and plastoquinone (PQ) are electron carriers in oxidative phosphorylation and photosynthesis, respectively. The quinoid nucleus of ubiquinone is derived from the shikimate pathway; 4-hydroxybenzoate is directly formed from chorismate in bacteria, while it can be formed from either chorismate or tyrosine in yeast. The following biosynthesis of terpenoid moiety involves reactions of prenylation, decarboxylation, and three hydroxylations alternating with three methylations. The order of these reactions are somewhat different between bacteria and yeast. Phylloquinone (vitamin K1), menaquinone (vitamin K2), and tocopherol (vitamin E) are fat-soluble vitamins. Phylloquinone is a compound present in all photosynthetic plants serving as a cofactor for photosystem I-mediated electron transport. Menaquinone is an obligatory component of the electron-transfer pathway in bacteria.

Menaquinone biosynthesis, chorismate (+ polyprenyl-PP) => menaquinol (module M00116, complete in this genome):
1) Chorismate <=> Isochorismate (R01717, EC 5.4.4.2). Catalysed by menaquinone-specific isochorismate synthase: menF (SCA_0651).
2) Isochorismate => 2-Succinyl-5-enolpyruvyl-6-hydroxy-3-cyclohexene-1-carboxylate. Isochorismate + 2-Oxoglutarate <=> 2-Succinyl-5-enolpyruvyl-6-hydroxy-3-cyclohexene-1-carboxylate + CO2 (R08165, EC 2.2.1.9). Catalysed by 2-succinyl-5-enolpyruvyl-6-hydroxy-3-cyclohexene-1-carboxylate synthase: menD (SCA_0652).
3) 2-Succinyl-5-enolpyruvyl-6-hydroxy-3-cyclohexene-1-carboxylate => (1R,6R)-6-Hydroxy-2-succinylcyclohexa-2,4-diene-1-carboxylate. 2-Succinyl-5-enolpyruvyl-6-hydroxy-3-cyclohexene-1-carboxylate <=> (1R,6R)-6-Hydroxy-2-succinylcyclohexa-2,4-diene-1-carboxylate + Pyruvate (R08166, EC 4.2.99.20). Catalysed by 2-succinyl-6-hydroxy-2,4-cyclohexadiene-1-carboxylate synthase: SCA_0653.
4) (1R,6R)-6-Hydroxy-2-succinylcyclohexa-2,4-diene-1-carboxylate => 2-Succinylbenzoate. 2-Succinylbenzoate + H2O <=> (1R,6R)-6-Hydroxy-2-succinylcyclohexa-2,4-diene-1-carboxylate (R04031, EC 4.2.1.113). Catalysed by o-succinylbenzoate synthase: SCA_1394.
5) 2-Succinylbenzoate => 2-Succinylbenzoyl-CoA. ATP + 2-Succinylbenzoate + CoA <=> AMP + Diphosphate + 2-Succinylbenzoyl-CoA (R04030, EC 6.2.1.26). Catalysed by o-succinylbenzoate---CoA ligase: menE (SCA_1395).
6) 2-Succinylbenzoyl-CoA <=> 1,4-Dihydroxy-2-naphthoyl-CoA. 2-Succinylbenzoyl-CoA <=> 1,4-Dihydroxy-2-naphthoyl-CoA + H2O (R07263, EC 4.1.3.36). Catalysed by naphthoate synthase: menB (SCA_0654).
7) 1,4-Dihydroxy-2-naphthoyl-CoA => 1,4-Dihydroxy-2-naphthoate. 1,4-Dihydroxy-2-naphthoyl-CoA + H2O <=> 1,4-Dihydroxy-2-naphthoate + CoA (R07262, EC 3.1.2.28). Catalysed by 1,4-dihydroxy-2-naphthoyl-CoA hydrolase: SCA_0549.
8) 1,4-Dihydroxy-2-naphthoate + all-trans-Polyprenyl diphosphate => Demethylmenaquinol. all-trans-Polyprenyl diphosphate + 1,4-Dihydroxy-2-naphthoate <=> Demethylmenaquinol + Diphosphate + CO2 (R10757, EC 2.5.1.74). Catalysed by 1,4-dihydroxy-2-naphthoate polyprenyltransferase: SCA_0650.
9) Demethylmenaquinol => Menaquinol. Demethylmenaquinol + S-Adenosyl-L-methionine <=> Menaquinol + S-Adenosyl-L-homocysteine (R09736, EC 2.1.1.163). Catalysed by demethylmenaquinone methyltransferase / 2-methoxy-6-polyprenyl-1,4-benzoquinol methylase: gerCB (SCA_1103).

Further reactions:
- 2-Methoxy-6-all-trans-polyprenyl-1,4-benzoquinol => 5-Methoxy-2-methyl-3-(all-trans-polyprenyl)benzene-1,4-diol. S-Adenosyl-L-methionine + 2-Methoxy-6-all-trans-polyprenyl-1,4-benzoquinol <=> S-Adenosyl-L-homocysteine + 5-Methoxy-2-methyl-3-(all-trans-polyprenyl)benzene-1,4-diol (R09737, EC 2.1.1.201). Catalysed by demethylmenaquinone methyltransferase / 2-methoxy-6-polyprenyl-1,4-benzoquinol methylase: gerCB.
- Phylloquinone => Phylloquinol. Phylloquinone + NADH + H+ <=> Phylloquinol + NAD+ (R03816, EC 1.6.5.2). Catalysed by NAD(P)H dehydrogenase (quinone): SCA_2425.
- Menaquinone => Menaquinol. Menaquinone + H+ + NADH <=> Menaquinol + NAD+ (R02964, EC 1.6.5.2). Catalysed by NAD(P)H dehydrogenase (quinone): SCA_2425.
- 2-Polyprenyl-6-methoxy-1,4-benzoquinone + S-Adenosyl-L-methionine <=> 2-Polyprenyl-3-methyl-6-methoxy-1,4-benzoquinone + S-Adenosyl-L-homocysteine (R08774). Catalysed by demethylmenaquinone methyltransferase / 2-methoxy-6-polyprenyl-1,4-benzoquinol methylase: gerCB.

Compounds on the reference map, across all species:
L-Tyrosine; 4-Hydroxybenzoate; p-Coumaroyl-CoA; Chorismate; Geranyl diphosphate; Geranylgeranyl diphosphate; Ubiquinone; trans-Cinnamate; Homogentisate; 4-Coumarate; Menaquinone; Isochorismate; 3-(4-Hydroxyphenyl)pyruvate; all-trans-Hexaprenyl diphosphate; Ubiquinone-9; Phylloquinone; alpha-Tocopherol; gamma-Tocopherol; 2-Succinylbenzoate; 4-Hydroxybenzoyl-CoA; 2-Succinylbenzoyl-CoA; Phylloquinol; 1,4-Dihydroxy-2-naphthoate; 3-(4-Hydroxyphenyl)lactate; 3-Nonaprenyl-4-hydroxybenzoate; 4-(beta-D-Glucosyloxy)benzoate; all-trans-Nonaprenyl diphosphate; all-trans-Octaprenyl diphosphate; 3-Hexaprenyl-4,5-dihydroxybenzoate; 3-Hexaprenyl-4-hydroxy-5-methoxybenzoate; Phytyl diphosphate; 2-Hexaprenyl-6-methoxyphenol; 2-Hexaprenyl-6-methoxy-1,4-benzoquinone; 2-Hexaprenyl-3-methyl-6-methoxy-1,4-benzoquinone; 2-Hexaprenyl-3-methyl-5-hydroxy-6-methoxy-1,4-benzoquinone; 2-Polyprenylphenol; 3-Octaprenyl-4-hydroxybenzoate; 2-Octaprenylphenol; 2-Octaprenyl-6-hydroxyphenol; 2-Octaprenyl-6-methoxyphenol; 2-Octaprenyl-6-methoxy-1,4-benzoquinone; 2-Octaprenyl-3-methyl-6-methoxy-1,4-benzoquinone; 2-Octaprenyl-3-methyl-5-hydroxy-6-methoxy-1,4-benzoquinone; (1R,6R)-6-Hydroxy-2-succinylcyclohexa-2,4-diene-1-carboxylate; 2-Demethylmenaquinone; Menaquinol; all-trans-Polyprenyl diphosphate; 4-Hydroxy-3-polyprenylbenzoate; Vitamin K1 epoxide; Spirodilactone; Geranylhydroquinone; 2-Phytyl-1,4-naphthoquinone; 3-Hexaprenyl-4-hydroxybenzoate; delta-Tocopherol; beta-Tocopherol; alpha-Tocotrienol; beta-Tocotrienol; gamma-Tocotrienol; delta-Tocotrienol; 1,4-Dihydroxy-2-naphthoyl-CoA; 2-Methyl-6-phytylquinol; 2,3-Dimethyl-5-phytylquinol; 2-Succinyl-5-enolpyruvyl-6-hydroxy-3-cyclohexene-1-carboxylate; Plastoquinol-9; Futalosine; Dehypoxanthine futalosine; Cyclic dehypoxanthine futalosine; 1,4-Dihydroxy-6-naphthoate; Shikonin; all-trans-Decaprenyl diphosphate; 2-Polyprenyl-6-hydroxyphenol; 2-Polyprenyl-6-methoxyphenol; 3,4-Dihydroxy-5-polyprenylbenzoate; 3-Methoxy-4-hydroxy-5-polyprenylbenzoate; 2-Polyprenyl-6-methoxy-1,4-benzoquinone; 2-Polyprenyl-3-methyl-6-methoxy-1,4-benzoquinone; 2-Polyprenyl-3-methyl-5-hydroxy-6-methoxy-1,4-benzoquinone; Ubiquinone-6; Ubiquinone-8; 2-Methyl-6-solanyl-1,4-benzoquinol; Geranyl-hydroxybenzoate; 3''-Hydroxy-geranylhydroquinone; Deoxyshikonin; Dihydroechinofuran; Dihydroshikonofuran; 2,3-Epoxymenaquinone; 6-Geranylgeranyl-2-methylbenzene-1,4-diol; 6-Geranylgeranyl-2,3-dimethylbenzene-1,4-diol; 3-[(1-Carboxyvinyl)oxy]benzoate; 6-Amino-6-deoxyfutalosine

Modules complete in this genome:
- Menaquinone biosynthesis, chorismate (+ polyprenyl-PP) => menaquinol (M00116)
